Organism: Lonicera japonica
Source: MapMan bin assignment (PLAZA 5.0)

Genes assigned to this bin (1):
- Lj2C227T10

MapMan bin: Protein modification > phosphorylation > protein kinase (CDC7)
Identifier: 18.4.10
Parent bin: Protein modification > phosphorylation
